Path2Models BMID000000141152: Reactions with no subsystem (part 1 of 6)
Organism: Shewanella sp. (strain ANA-3)
857 reactions and 617 genes.

- 2 H(+) + reduced ferredoxin <=> oxidized ferredoxin + H2 in the intracellular. hydrogen:ferredoxin oxidoreductase (EC 1.12.7.2, 1.12.99.-), encoded by Shewana3_0710 or Shewana3_0711 or MetaCyc_GJ9K_735_MONOMER or MetaCyc_GJ9K_1958_MONOMER or MetaCyc_GJ9K_3573_MONOMER. KEGG R00019.
- CO(2) + 2 reduced ferredoxin + succinyl-CoA <=> CoA + 2 oxidized ferredoxin + 2-oxoglutarate in the intracellular. MNXR61480_i (EC 1.2.7.3), no gene assigned.
- CoA + 2-oxoglutarate + NAD(+) <=> NADH(2-) + CO(2) + succinyl-CoA(5-) in the intracellular. 2-Oxoglutarate dehydrogenase complex (EC 1.2.1.52, 1.2.4.2, 1.8.1.4, 2.3.1.61), encoded by Shewana3_0428 or Shewana3_1710 or Shewana3_1711. KEGG R08549.
- H(+) + 3-methyl-2-oxobutanoate + Enzyme N6-(lipoyl)lysine <=> CO(2) + [Dihydrolipoyllysine-residue (2-methylpropanoyl)transferase] S-(2-methylpropanoyl)dihydrolipoyllysine in the intracellular. 3-methyl-2-oxobutanoate:[dihydrolipoyllysine-residue (2-methylpropanoyl)transferase] lipoyllysine 2-oxidoreductase (decarboxylating, acceptor-2-methylpropanoylating) (EC 1.2.4.4), encoded by Shewana3_2130 or Shewana3_2131. KEGG R01701.
- H(+) + (S)-3-methyl-2-oxovalerate + Enzyme N6-(lipoyl)lysine <=> CO(2) + [Dihydrolipoyllysine-residue (2-methylpropanoyl)transferase] S-(2-methylbutanoyl)dihydrolipoyllysine in the intracellular. (S)-3-Methyl-2-oxopentanoate:[dihydrolipoyllysine-residue (2-methylpropanoyl)transferase] lipoyllysine 2-oxidoreductase (decarboxylating, acceptor-2-methylpropanoylating) (EC 1.2.4.4), encoded by Shewana3_2130 or Shewana3_2131. KEGG R04225.
- H(+) + 4-methyl-2-oxopentanoate + Enzyme N6-(lipoyl)lysine <=> CO(2) + [Dihydrolipoyllysine-residue (2-methylpropanoyl)transferase] S-(3-methylbutanoyl)dihydrolipoyllysine in the intracellular. 4-methyl-2-oxopentanoate:[dihydrolipoyllysine-residue (2-methylpropanoyl)transferase] lipoyllysine 2-oxidoreductase (decarboxylating, acceptor-2-methylpropanoylating) (EC 1.2.4.4), encoded by Shewana3_2130 or Shewana3_2131. KEGG R01702.
- CoA + pyruvate + NAD(+) <=> NADH(2-) + CO(2) + acetyl-CoA(4-) in the intracellular. pyruvate:NAD+ 2-oxidoreductase (CoA-acetylating) (EC 1.2.1.-, 1.2.1.51, 1.2.4.1, 1.8.1.4, 2.3.1.12), encoded by Shewana3_0426 or Shewana3_0427 or Shewana3_0428 or Shewana3_1555 or MetaCyc_GJ9K_447_MONOMER. KEGG R00209.
- acetyl-CoA(4-) + Carboxybiotin-carboxyl-carrier protein <=> malonyl-CoA(5-) + Holo-[carboxylase] in the intracellular. Acetyl-CoA:carbon-dioxide ligase (ADP-forming) (EC 6.4.1.2), encoded by Shewana3_0510. KEGG R04386.
- ATP + bicarbonate + Holo-[carboxylase] <=> Carboxybiotin-carboxyl-carrier protein + ADP + phosphate in the intracellular. biotin-carboxyl-carrier-protein:carbon-dioxide ligase (ADP-forming) (EC 6.3.4.14), encoded by Shewana3_0510. KEGG R04385.
- H(+) + ADP + phosphate + malonyl-CoA <=> acetyl-CoA(4-) + ATP + bicarbonate in the intracellular. MNXR61852_i (EC 6.4.1.2), encoded by MetaCyc_GJ9K_1747_MONOMER.
- H(+) + ADP + phosphate + 3-methylglutaconyl-CoA <=> ATP + bicarbonate + 3-methylcrotonyl-CoA in the intracellular. MNXR62030_i (EC 6.4.1.4), encoded by MetaCyc_GJ9K_1747_MONOMER.
- H(+) + a carboxylated-biotinylated [BCCP dimer] + ADP + phosphate <=> ATP + bicarbonate + a biotinylated [BCCP dimer] in the intracellular. MNXR20175_i (EC 6.3.4.14), no gene assigned.
- oxaloacetate + phosphate <=> bicarbonate + phosphoenolpyruvate in the intracellular. MNXR6776_i (EC 4.1.1.31), encoded by MetaCyc_GJ9K_4030_MONOMER.
- H(+) + NADH(2-) + bicarbonate + propanoyl-CoA <=> CoA + H2O + 2-methyl-3-oxopropanoate + NAD(+) in the intracellular. MNXR61460_i (EC 1.2.1.27), encoded by MetaCyc_GJ9K_2875_MONOMER or MetaCyc_GJ9K_3215_MONOMER.
- H2O + prop-2-ynal + NAD(+) <=> 2 H(+) + NADH(2-) + propynoate in the intracellular. 2-Propyn-1-al:NAD+ oxidoreductase (EC 1.2.1.3), encoded by Shewana3_0250. KEGG R02940.
- NAD(+) + (2R,3S)-3-isopropylmalate(2-) <=> NADH(2-) + CO(2) + 4-methyl-2-oxopentanoate in the intracellular. RXN-13158.c (EC 1.1.1.85), encoded by Shewana3_3760 or MetaCyc_GJ9K_3883_MONOMER. KEGG R10052.
- H(+) + 4-methyl-2-oxopentanoate + an [apo BCAA dehydrogenase E2 protein] N6-lipoyl-L-lysine <=> a [apo BCAA dehydrogenase E2 protein] N6-S-[3-methylbutanoyl]dihydrolipoyl-L-lysine + CO(2) in the intracellular. MNXR61998_i (EC 1.2.4.4), no gene assigned.
- a [apo BCAA dehydrogenase E2 protein] N6-S-[3-methylbutanoyl]dihydrolipoyl-L-lysine + CoA <=> an [apo BCAA dehydrogenase E2 protein] N6-dihydrolipoyl-L-lysine + isovaleryl-CoA in the intracellular. MNXR61993_i (EC 2.3.1.168), no gene assigned.
- 2-methylbutanoyl-CoA + an [apo BCAA dehydrogenase E2 protein] N6-dihydrolipoyl-L-lysine <=> [lipoamide acyltransferase] N6-S-[2-methylbutanoyl]dihydrolipoyl-L-lysine + CoA in the intracellular. MNXR37192_i (EC 2.3.1.168), no gene assigned.
- (S)-3-methyl-2-oxovalerate + an [apo BCAA dehydrogenase E2 protein] N6-lipoyl-L-lysine <=> [lipoamide acyltransferase] N6-S-[2-methylbutanoyl]dihydrolipoyl-L-lysine + CO(2) in the intracellular. MNXR20554_i (EC 1.2.4.4), no gene assigned.
- 2 H(+) + 2-oxoglutarate + Enzyme N6-(lipoyl)lysine <=> CO(2) + [Dihydrolipoyllysine-residue succinyltransferase] S-succinyldihydrolipoyllysine in the intracellular. 2-oxoglutarate:[dihydrolipoyllysine-residue succinyltransferase]-lipoyllysine 2-oxidoreductase (decarboxylating, acceptor-succinylating) (EC 1.2.4.2), encoded by Shewana3_0428 or Shewana3_1710 or Shewana3_1711. KEGG R01700.
- H(+) + formate <=> CO(2) + H2 in the intracellular. R09094, encoded by Shewana3_0103 or Shewana3_0104 or Shewana3_0709 or Shewana3_0875 or Shewana3_2089 or Shewana3_2090 or Shewana3_2091 or Shewana3_3298 or Shewana3_3916 or Shewana3_3917 or Shewana3_3918 or Shewana3_3920 or Shewana3_3921 or Shewana3_3922. KEGG R09094.
- a cis-Δ3-decenoyl-[acp] + a malonyl-[acp] <=> a 3-oxo-cis-Δ5-dodecenoyl-[acp] + CO(2) + holo-[acyl-carrier protein] in the intracellular. MNXR37931_i, encoded by MetaCyc_GJ9K_1627_MONOMER.
- H(+) + a 3-oxo-cis-Δ5-dodecenoyl-[acp] + NADPH <=> a 3R-hydroxy cis Δ5-dodecenoyl-[acp] + NADP(+) in the intracellular. MNXR24130_i (EC 1.1.1.100), encoded by MetaCyc_GJ9K_344_MONOMER or MetaCyc_GJ9K_2659_MONOMER or MetaCyc_GJ9K_2870_MONOMER.
- a trans-Δ3-cis-Δ5-dodecenoyl-[acp] + H2O <=> a 3R-hydroxy cis Δ5-dodecenoyl-[acp] in the intracellular. MNXR24131_i (EC 4.2.1.59), no gene assigned.
- H(+) + NADPH + a trans hexadecenoyl-[acp] <=> a palmitoyl-[acp] + NADP(+) in the intracellular. MNXR23883_i (EC 1.3.1.39), encoded by MetaCyc_GJ9K_2571_MONOMER.
- 1-palmitoyl-sn-glycerol 3-phosphate + a palmitoyl-[acp] <=> dipalmitoyl phosphatidate + holo-[acyl-carrier protein] in the intracellular. MNXR38007_i (EC 2.3.1.51), encoded by MetaCyc_GJ9K_589_MONOMER or MetaCyc_GJ9K_3704_MONOMER.
- H(+) + UDP-2,3-bis(3-hydroxytetradecanoyl)-D-glucosamine(2-) + holo-[acyl-carrier protein] <=> UDP-3-O-[(3R)-3-hydroxytetradecanoyl]-D-glucosamine(1-) + an (3R)-3-hydroxymyristoyl-[acp] in the intracellular. MNXR38093_i (EC 2.3.1.191), encoded by MetaCyc_GJ9K_2910_MONOMER.
- H2O + a trans tetradec-2-enoyl-[acp] <=> an (3R)-3-hydroxymyristoyl-[acp] in the intracellular. MNXR23879_i (EC 4.2.1.59), encoded by MetaCyc_GJ9K_2909_MONOMER.
- UDP-N-acetyl-alpha-D-glucosamine(2-) + an (3R)-3-hydroxymyristoyl-[acp] <=> UDP-3-O-[(3R)-3-hydroxytetradecanoyl]-N-acetyl-alpha-D-glucosamine + holo-[acyl-carrier protein] in the intracellular. MNXR38095_i (EC 2.3.1.129), encoded by MetaCyc_GJ9K_2908_MONOMER.
- a 1,2-diacylglycerol-3-phosphate + holo-[acyl-carrier protein] <=> 1-acyl-sn-glycerol 3-phosphate + a 2,3,4-saturated fatty acyl-[acp] in the intracellular. MNXR63931_i (EC 2.3.1.51), encoded by MetaCyc_GJ9K_589_MONOMER or MetaCyc_GJ9K_3704_MONOMER.
- a 1,2-diacylglycerol-3-phosphate + holo-[acyl-carrier protein] <=> 1-acyl-sn-glycerol 3-phosphate + acyl-[acyl-carrier protein] in the intracellular. acyl-ACP:1-acyl-sn-glycerol-3-phosphate 2-O-acyltransferase (EC 2.3.1.51), encoded by MetaCyc_GJ9K_589_MONOMER or MetaCyc_GJ9K_3704_MONOMER. KEGG R09381.
- sn-glycerol 3-phosphate(2-) + acyl-[acyl-carrier protein] <=> 1-acyl-sn-glycerol 3-phosphate + holo-[acyl-carrier protein] in the intracellular. acyl-ACP:sn-glycerol-3-phosphate 1-O-acyltransferase (EC 2.3.1.15), encoded by MetaCyc_GJ9K_2662_MONOMER or MetaCyc_GJ9K_3189_MONOMER or MetaCyc_GJ9K_4115_MONOMER. KEGG R09380.
- H2O + a palmitoyl-[acp] <=> H(+) + palmitate + holo-[acyl-carrier protein] in the intracellular. MNXR37887_i (EC 3.1.2.14), no gene assigned.
- H2O + a stearoyl-[acp] <=> H(+) + stearate + holo-[acyl-carrier protein] in the intracellular. MNXR63775_i (EC 3.1.2.14), no gene assigned.
- an octanoyl-[acp] + lipoylprotein <=> a [lipoyl-carrier protein] N6-octanoyl-L-lysine + holo-[acyl-carrier protein] in the intracellular. MNXR63989_i (EC 2.3.1.181), encoded by MetaCyc_GJ9K_1015_MONOMER.
- ATP + octanoate + lipoylprotein <=> diphosphate(3-) + AMP + a [lipoyl-carrier protein] N6-octanoyl-L-lysine in the intracellular. MNXR63877_i, no gene assigned.
- 2 5'-deoxyadenosine + 2 L-methionine zwitterion + a [lipoyl-carrier protein] N6-lipoyl-L-lysine <=> 2 S-adenosyl-L-methionine + a [lipoyl-carrier protein] N6-octanoyl-L-lysine + 2 hydrogen sulfide in the intracellular. MNXR63990_i (EC 2.8.1.8), encoded by MetaCyc_GJ9K_1014_MONOMER.
- S-adenosyl-L-homocysteine + precorrin-2(7-) <=> S-adenosyl-L-methionine + precorrin-1(8-) in the intracellular. MNXR6043_i (EC 2.1.1.107), encoded by MetaCyc_GJ9K_1728_MONOMER or MetaCyc_GJ9K_3054_MONOMER or MetaCyc_GJ9K_888_MONOMER.
- H(+) + S-adenosyl-L-homocysteine + precorrin-1(8-) <=> S-adenosyl-L-methionine + uroporphyrinogen III(8-) in the intracellular. S-adenosyl-L-methionine:uroporphyrinogen-III C-methyltransferase (EC 2.1.1.107), encoded by MetaCyc_GJ9K_1505_MONOMER or MetaCyc_GJ9K_888_MONOMER. KEGG R07237.
- H(+) + 2 S-adenosyl-L-homocysteine + precorrin-2(7-) <=> 2 S-adenosyl-L-methionine + uroporphyrinogen III(8-) in the intracellular. MNXR5286_i (EC 2.1.1.107), encoded by MetaCyc_GJ9K_1728_MONOMER or MetaCyc_GJ9K_888_MONOMER.
- H(+) + 5-methoxy-2-methyl-3-octaprenylhydroquinone + S-adenosyl-L-homocysteine <=> S-adenosyl-L-methionine + 6-methoxy-2-octaprenylhydroquinone in the intracellular. MNXR36762_i (EC 2.1.1.201), encoded by MetaCyc_GJ9K_3838_MONOMER.
- H2O + NADP(+) + 6-methoxy-2-octaprenylhydroquinone <=> H(+) + 2-methoxy-6-(all-trans-octaprenyl)phenol + dioxygen + NADPH in the intracellular. MNXR36761_i (EC 1.14.13.-), encoded by MetaCyc_GJ9K_3617_MONOMER.
- L-phenylalanine + 10-formyltetrahydrofolate(2-) + dioxygen <=> L-tyrosine zwitterion + 10-formyltetrahydrofolate-4a-carbinolamine: C20H21N7O8 in the intracellular. RXN-13907, encoded by MetaCyc_GJ9K_2886_MONOMER.
- 2-iminoacetate + C15815 + L-tyrosine zwitterion <=> 4-methyl-5-(2-phosphonatooxyethyl)thiazole(2-) in the intracellular. R07465, encoded by Shewana3_1940. KEGG R07465.
- 4-methyl-5-(2-phosphonatooxyethyl)thiazole(2-) <=> C15815 + 1-deoxy-D-xylulose 5-phosphate(2-) + L-tyrosine zwitterion in the intracellular. R07464, encoded by Shewana3_1940 or Shewana3_0708 or Shewana3_1941. KEGG R07464.
- C15814 <=> C15815 in the intracellular. R07462 (EC 2.7.7.73), encoded by Shewana3_1938. KEGG R07462.
- 2-iminoacetate + 1-deoxy-D-xylulose 5-phosphate(2-) + a thiocarboxy-adenylated-[ThiS-Protein] <=> a ThiS sulfur-carrier protein + 2 H2O + (R,Z)- 2-(2-carboxy-4-methylthiazol-5(2H)-ylidene)ethyl phosphate in the intracellular. MNXR24802_i (EC 2.8.1.10), encoded by MetaCyc_GJ9K_2018_MONOMER.
- diphosphate(3-) + a carboxy-adenylated-[ThiS sulfur-carrier protein] <=> a ThiS sulfur-carrier protein + ATP in the intracellular. MNXR24017_i (EC 2.7.7.73), no gene assigned.
- 2 H(+) + 2-Methyl-4-amino-5-hydroxymethylpyrimidine diphosphate + (R,Z)- 2-(2-carboxy-4-methylthiazol-5(2H)-ylidene)ethyl phosphate <=> diphosphate(3-) + CO(2) + thiamine(1+) monophosphate(2-) in the intracellular. MNXR62641_i (EC 2.5.1.3), encoded by MetaCyc_GJ9K_2015_MONOMER.
- CoA + CO(2) + an acetoacetyl-[acp] <=> acetyl-CoA(4-) + a malonyl-[acp] in the intracellular. MNXR19386_i (EC 2.3.1.180), encoded by MetaCyc_GJ9K_1627_MONOMER.
- a 3-oxo-glutaryl-[acp] methyl ester + CoA + CO(2) <=> a malonyl-[acp] + malonyl-CoA methyl ester in the intracellular. MNXR62388_i (EC 2.3.1.180), no gene assigned.
- a 3-oxo-pimelyl-[acp] methyl ester + CO(2) + holo-[acyl-carrier protein] <=> a glutaryl-[acp] methyl ester + a malonyl-[acp] in the intracellular. MNXR37413_i (EC 2.3.1.41), encoded by MetaCyc_GJ9K_343_MONOMER or MetaCyc_GJ9K_346_MONOMER or MetaCyc_GJ9K_1539_MONOMER or MetaCyc_GJ9K_1645_MONOMER or MetaCyc_GJ9K_2658_MONOMER or MetaCyc_GJ9K_2661_MONOMER or MetaCyc_GJ9K_2820_MONOMER.
- a cis-delta15-C34:1-[acp] + a malonyl-[acp] <=> a cis-delta17-3-oxo-C36:1-[acp] + CO(2) + holo-[acyl-carrier protein] in the intracellular. MNXR64084_i (EC 2.3.1.41), encoded by MetaCyc_GJ9K_343_MONOMER or MetaCyc_GJ9K_346_MONOMER or MetaCyc_GJ9K_1539_MONOMER or MetaCyc_GJ9K_1645_MONOMER or MetaCyc_GJ9K_2658_MONOMER or MetaCyc_GJ9K_2661_MONOMER or MetaCyc_GJ9K_2820_MONOMER.
- H(+) + a cis-delta17-3-oxo-C36:1-[acp] + NADPH <=> a cis-delta17-3-hydroxyC36:1-[acp] + NADP(+) in the intracellular. MNXR64086_i (EC 1.1.1.100), no gene assigned.
- H(+) + 6,7-dihydropteridine + NADPH <=> 5,6,7,8-tetrahydropteridine + NADP(+) in the intracellular. 5,6,7,8-tetrahydropteridine:NADP+ oxidoreductase (EC 1.5.1.34), encoded by MetaCyc_GJ9K_902_MONOMER. KEGG R07355.
- H(+) + NADPH + a trans dodec-2-enoyl-[acp] <=> NADP(+) + a dodecanoyl-[acp] in the intracellular. MNXR23876_i (EC 1.3.1.39), encoded by MetaCyc_GJ9K_2571_MONOMER.
- H(+) + NADH(2-) + a trans dodec-2-enoyl-[acp] <=> a dodecanoyl-[acp] + NAD(+) in the intracellular. MNXR23952_i (EC 1.3.1.9), no gene assigned.
- CO(2) + a 3-oxo-myristoyl-[acp] + holo-[acyl-carrier protein] <=> a dodecanoyl-[acp] + a malonyl-[acp] in the intracellular. MNXR37884_i (EC 2.3.1.41), no gene assigned.
- a 3-oxo-cis-Δ7-tetradecenoyl-[acp] + CO(2) + holo-[acyl-carrier protein] <=> a cis-Δ5-dodecenoyl-[acp] + a malonyl-[acp] in the intracellular. MNXR37315_i (EC 2.3.1.41), encoded by MetaCyc_GJ9K_2946_MONOMER or MetaCyc_GJ9K_343_MONOMER or MetaCyc_GJ9K_346_MONOMER or MetaCyc_GJ9K_1539_MONOMER or MetaCyc_GJ9K_1645_MONOMER or MetaCyc_GJ9K_2658_MONOMER or MetaCyc_GJ9K_2661_MONOMER or MetaCyc_GJ9K_2820_MONOMER.
- H(+) + a trans-Δ3-cis-Δ5-dodecenoyl-[acp] + NADPH <=> a cis-Δ5-dodecenoyl-[acp] + NADP(+) in the intracellular. MNXR24132_i (EC 1.3.1.10), no gene assigned.
- H(+) + a trans-2-enoyl-[acyl-carrier protein] + NADPH <=> NADP(+) + a 2,3,4-saturated fatty acyl-[acp] in the intracellular. MNXR20331_i (EC 1.3.1.10), encoded by MetaCyc_GJ9K_2571_MONOMER.
- H(+) + NADH(2-) + a trans-2-enoyl-[acyl-carrier protein] <=> a 2,3,4-saturated fatty acyl-[acp] + NAD(+) in the intracellular. MNXR20330_i (EC 1.3.1.9), no gene assigned.
- CO(2) + a 3-oxoacyl-[acp] + holo-[acyl-carrier protein] <=> a 2,3,4-saturated fatty acyl-[acp] + a malonyl-[acp] in the intracellular. MNXR36837_i (EC 2.3.1.41), encoded by MetaCyc_GJ9K_1627_MONOMER or MetaCyc_GJ9K_343_MONOMER or MetaCyc_GJ9K_346_MONOMER or MetaCyc_GJ9K_1539_MONOMER or MetaCyc_GJ9K_1645_MONOMER or MetaCyc_GJ9K_2571_MONOMER or MetaCyc_GJ9K_2658_MONOMER or MetaCyc_GJ9K_2661_MONOMER or MetaCyc_GJ9K_2820_MONOMER.
- a cis-delta17-C36:1-[acp] + a malonyl-[acp] <=> a cis-delta19-3-oxo-C38:1-[acp] + CO(2) + holo-[acyl-carrier protein] in the intracellular. MNXR64009_i (EC 2.3.1.41), encoded by MetaCyc_GJ9K_343_MONOMER or MetaCyc_GJ9K_346_MONOMER or MetaCyc_GJ9K_1539_MONOMER or MetaCyc_GJ9K_1645_MONOMER or MetaCyc_GJ9K_2658_MONOMER or MetaCyc_GJ9K_2661_MONOMER or MetaCyc_GJ9K_2820_MONOMER.
- H(+) + a cis-delta19-3-oxo-C38:1-[acp] + NADPH <=> a cis-delta19-3-hydroxyC38:1-[acp] + NADP(+) in the intracellular. MNXR64012_i (EC 1.1.1.100), no gene assigned.
- H(+) + NADPH + a trans hex-2-enoyl-[acp] <=> NADP(+) + a hexanoyl-[acp] in the intracellular. MNXR23866_i (EC 1.3.1.39), no gene assigned.
- H(+) + NADH(2-) + a trans hex-2-enoyl-[acp] <=> a hexanoyl-[acp] + NAD(+) in the intracellular. MNXR23949_i (EC 1.3.1.9), no gene assigned.
- H(+) + a hexanoyl-[acp] + malonyl-CoA <=> CoA + CO(2) + a 3-oxo-octanoyl-[acp] in the intracellular. MNXR63793_i (EC 2.3.1.41), encoded by MetaCyc_GJ9K_2946_MONOMER or MetaCyc_GJ9K_343_MONOMER or MetaCyc_GJ9K_346_MONOMER or MetaCyc_GJ9K_1539_MONOMER or MetaCyc_GJ9K_1645_MONOMER or MetaCyc_GJ9K_2571_MONOMER or MetaCyc_GJ9K_2658_MONOMER or MetaCyc_GJ9K_2661_MONOMER or MetaCyc_GJ9K_2820_MONOMER.
- H(+) + NADPH + a 3-oxo-octanoyl-[acp] <=> a (R)-3-hydroxyoctanoyl-[acp] + NADP(+) in the intracellular. MNXR23868_i (EC 1.1.1.100), no gene assigned.
- H2O + a trans oct-2-enoyl-[acp] <=> a (R)-3-hydroxyoctanoyl-[acp] in the intracellular. MNXR20007_i (EC 4.2.1.59), no gene assigned.
- H(+) + NADPH + acetoacetyl-CoA <=> (R)-3-hydroxybutanoyl-CoA(4-) + NADP(+) in the intracellular. MNXR63284_i (EC 1.1.1.36), encoded by MetaCyc_GJ9K_2659_MONOMER.
- H(+) + oxalatosuccinate(3-) + NADPH <=> D-threo-isocitrate(3-) + NADP(+) in the intracellular. MNXR5632_i (EC 1.1.1.-, 1.1.1.42), encoded by MetaCyc_GJ9K_1828_MONOMER or MetaCyc_GJ9K_2519_MONOMER.
- D-threo-isocitrate(3-) + NAD(+) <=> NADH(2-) + CO(2) + 2-oxoglutarate in the intracellular. MNXR3068_i (EC 1.1.1.286, 1.1.1.41), encoded by MetaCyc_GJ9K_1828_MONOMER or MetaCyc_GJ9K_2996_MONOMER.
- 2 H(+) + a [2-oxoglutarate dehydrogenase E2 protein] N6-lipoyl-L-lysine + 2-oxoglutarate <=> a [2-oxoglutarate dehydrogenase E2 protein] N6-S-succinyldihydrolipoyl-L-lysine + CO(2) in the intracellular. MNXR19607_i (EC 1.2.4.2), encoded by MetaCyc_GJ9K_3716_MONOMER or MetaCyc_GJ9K_1788_MONOMER or MetaCyc_GJ9K_2568_MONOMER.
- H(+) + a [2-oxoglutarate dehydrogenase E2 protein] N6-dihydrolipoyl-L-lysine + succinyl-CoA <=> CoA + a [2-oxoglutarate dehydrogenase E2 protein] N6-S-succinyldihydrolipoyl-L-lysine in the intracellular. MNXR63852_i (EC 2.3.1.61), encoded by MetaCyc_GJ9K_1789_MONOMER.
- D-threo-isocitrate(3-) + NADP(+) <=> CO(2) + 2-oxoglutarate + NADPH in the intracellular. MNXR3069_i (EC 1.1.1.42), encoded by MetaCyc_GJ9K_1828_MONOMER or MetaCyc_GJ9K_2519_MONOMER.
- H(+) + 2-oxoglutarate + an aminated amine donor <=> L-glutamate + a deaminated amine donor in the intracellular. MNXR62712_i (EC 2.6.1.-), no gene assigned.
- a 5,10-methylene-tetrahydrofolate + ATP + L-glutamate <=> a 5,10-methylene-tetrahydrofolate + ADP + phosphate in the intracellular. MNXR37935_i (EC 6.3.2.17), encoded by MetaCyc_GJ9K_1544_MONOMER.
- ATP + an N10-formyl-tetrahydrofolate + L-glutamate <=> ADP + an N10-formyl-tetrahydrofolate + phosphate in the intracellular. MNXR37110_i (EC 6.3.2.17), encoded by MetaCyc_GJ9K_1544_MONOMER.
- ADP + an N10-formyl-tetrahydrofolate + phosphate <=> a tetrahydrofolate-glutamate + ATP + formate in the intracellular. MNXR22734_i (EC 6.3.4.3), encoded by MetaCyc_GJ9K_581_MONOMER.
- H2O + formyl-L-methionyl peptide <=> H(+) + formate + methionyl peptide in the intracellular. Formyl-L-methionyl peptide amidohydrolase (EC 3.5.1.88), encoded by MetaCyc_GJ9K_926_MONOMER or MetaCyc_GJ9K_35_MONOMER or MetaCyc_GJ9K_2412_MONOMER. KEGG R05635.
- 2 H(+) + H2O + dioxygen + 4-Imidazolone-5-propanoate <=> NH4(+) + formate + 4-oxoglutaramate in the intracellular. MNXR63351_i, no gene assigned.
- H(+) + a reduced hydrogenase 3 + CO(2) <=> an oxidized hydrogenase 3 + formate in the intracellular. MNXR22038_i, encoded by MetaCyc_GJ9K_3412_MONOMER.
- 2 H(+) + a reduced hydrogenase 3 <=> an oxidized hydrogenase 3 + H2 in the intracellular. MNXR62576_i, encoded by MetaCyc_GJ9K_1958_MONOMER.
- 2 H(+) + H2 + a menaquinone <=> 2 H(+) + a menaquinol in the intracellular. MNXR63898_i (EC 1.12.99.6), encoded by MetaCyc_GJ9K_1957_MONOMER or MetaCyc_GJ9K_1958_MONOMER.
- a menaquinol + oxaloacetate <=> a menaquinone + (S)-malate in the intracellular. MNXR52452_i (EC 1.1.5.4), no gene assigned.
- S-adenosyl-L-homocysteine + a menaquinone <=> a demethylmenaquinone + S-adenosyl-L-methionine in the intracellular. MNXR52141_i (EC 2.1.1.-, 2.1.1.163), encoded by MetaCyc_GJ9K_3838_MONOMER.
- H(+) + S-adenosyl-L-homocysteine + menaquinol-6 <=> S-adenosyl-L-methionine + demethylmenaquinol-6 in the intracellular. MNXR23710_i (EC 2.1.1.163), encoded by MetaCyc_GJ9K_3838_MONOMER.
- H(+) + S-adenosyl-L-homocysteine + tRNA containing 5-methylaminomethyl-2-thiouridylate <=> S-adenosyl-L-methionine + a tRNA containing 5-aminomethyl-2-thiouridine in the intracellular. S-adenosyl-L-methionine:tRNA 5-methylaminomethyl-2-thiouridine methyltransferase (EC 2.1.1.61), encoded by MetaCyc_GJ9K_1825_MONOMER or MetaCyc_GJ9K_2523_MONOMER. KEGG R00601.
- H(+) + menaquinol-10 + S-adenosyl-L-homocysteine <=> S-adenosyl-L-methionine + demethylmenaquinol-10 in the intracellular. MNXR23773_i (EC 2.1.1.163), encoded by MetaCyc_GJ9K_3838_MONOMER.
- H(+) + menaquinol-7 + S-adenosyl-L-homocysteine <=> S-adenosyl-L-methionine + demethylmenaquinol-7 in the intracellular. MNXR62488_i (EC 2.1.1.163), encoded by MetaCyc_GJ9K_3838_MONOMER.
- H(+) + all-trans-Heptaprenyl diphosphate + 1,4-dihydroxy-2-naphthoate <=> diphosphate(3-) + CO(2) + demethylmenaquinol-7 in the intracellular. MNXR63708_i (EC 2.5.1.74), no gene assigned.
- CoA + (S)-3-methyl-2-oxovalerate + NAD(+) <=> NADH(2-) + CO(2) + 2-methylbutanoyl-CoA in the intracellular. (S)-3-methyl-2-oxopentanoate:NAD+ 2-oxidoreductase (CoA-methylbutanoylating) (EC 1.2.1.-, 1.2.1.25), encoded by MetaCyc_GJ9K_2215_MONOMER. KEGG R03171.
- an oxidized electron-transfer flavoprotein + 2-methylbutanoyl-CoA <=> a reduced electron-transfer flavoprotein + 2-methylbut-2-enoyl-CoA in the intracellular. MNXR36760_i (EC 1.3.8.5), no gene assigned.
- an oxidized electron-transfer flavoprotein + glutaryl-CoA(5-) <=> a reduced electron-transfer flavoprotein + trans-glutaconyl-CoA in the intracellular. MNXR20413_i (EC 1.3.8.-), no gene assigned.
- crotonoyl-CoA(4-) + a reduced electron-transfer flavoprotein <=> an oxidized electron-transfer flavoprotein + butanoyl-CoA in the intracellular. MNXR20180_i (EC 1.3.8.1), no gene assigned.
- a reduced electron-transfer flavoprotein + L-glutamine residue <=> an ubiquinol + an oxidized electron-transfer flavoprotein in the intracellular. MNXR61470_i (EC 1.5.5.1), encoded by MetaCyc_GJ9K_290_MONOMER.
- succinate(2-) + L-glutamine residue <=> an ubiquinol + fumarate(2-) in the intracellular. MNXR64189_i (EC 1.3.5.1), encoded by MetaCyc_GJ9K_424_MONOMER or MetaCyc_GJ9K_425_MONOMER or MetaCyc_GJ9K_1784_MONOMER or MetaCyc_GJ9K_1785_MONOMER or MetaCyc_GJ9K_1786_MONOMER or MetaCyc_GJ9K_1787_MONOMER or MetaCyc_GJ9K_2569_MONOMER.
- 5 H(+) + NADH(2-) + L-glutamine residue <=> 4 H(+) + an ubiquinol + NAD(+) in the intracellular. MNXR62045_i (EC 1.6.5.3), no gene assigned.
- 2 a reduced c-type cytochrome + L-glutamine residue <=> an ubiquinol + 2 ferricytochrome c in the intracellular. MNXR61449_i (EC 1.10.2.2), encoded by MetaCyc_GJ9K_626_MONOMER or MetaCyc_GJ9K_3673_MONOMER.
- L-glutamine residue + sn-glycerol 3-phosphate(2-) <=> an ubiquinol + glycerone phosphate in the intracellular. MNXR63900_i (EC 1.1.5.3), no gene assigned.
- nitrite + H2O + L-glutamine residue <=> an ubiquinol + nitrate in the intracellular. MNXR63940_i (EC 1.7.99.4), encoded by MetaCyc_GJ9K_1093_MONOMER or MetaCyc_GJ9K_3544_MONOMER or MetaCyc_GJ9K_3546_MONOMER.
- H2O + pyruvate + L-glutamine residue <=> CO(2) + an ubiquinol + acetate in the intracellular. MNXR62394_i (EC 1.2.5.1), encoded by MetaCyc_GJ9K_447_MONOMER.
- H(+) + an ubiquinol + S-adenosyl-L-homocysteine <=> S-adenosyl-L-methionine + a demethylated ubiquinol in the intracellular. MNXR21696_i (EC 2.1.1.64), encoded by MetaCyc_GJ9K_2049_MONOMER.
- H(+) + menaquinol-9 + S-adenosyl-L-homocysteine <=> S-adenosyl-L-methionine + demethylmenaquinol-9 in the intracellular. MNXR23702_i (EC 2.1.1.163), encoded by MetaCyc_GJ9K_3838_MONOMER.
- 2 H(+) + an epoxyqueuosine34 in tRNA + adenine + L-methionine zwitterion <=> a 7-aminomethyl-7-deazaguanosine34 in tRNA + S-adenosyl-L-methionine in the intracellular. MNXR24120_i (EC 2.4.99.17), encoded by MetaCyc_GJ9K_1498_MONOMER.
- 7-ammoniomethyl-7-deazaguanine + a guanine34 in tRNA <=> a 7-aminomethyl-7-deazaguanosine34 in tRNA + guanine in the intracellular. MNXR63854_i (EC 2.4.2.29), encoded by MetaCyc_GJ9K_1499_MONOMER.
- H(+) + queuine + a guanine34 in tRNA <=> guanine + queuosine at position 34 of a tRNA in the intracellular. MNXR62085_i (EC 2.4.2.29), encoded by MetaCyc_GJ9K_1499_MONOMER.
- an epoxyqueuosine34 in tRNA <=> queuosine at position 34 of a tRNA in the intracellular. MNXR49556_i, encoded by MetaCyc_GJ9K_771_MONOMER.
- H2O + guanosine <=> aldehydo-D-ribose + guanine in the intracellular. MNXR24172_i (EC 3.2.2.1), no gene assigned.
- H2O + cytidine <=> aldehydo-D-ribose + cytosine in the intracellular. MNXR5507_i (EC 3.2.2.-), no gene assigned.
- H(+) + ADP + D-ribose 5-phosphate <=> aldehydo-D-ribose + ATP in the intracellular. MNXR62118_i (EC 2.7.1.15), encoded by MetaCyc_GJ9K_3591_MONOMER.
- beta-D-ribose <=> aldehydo-D-ribose in the intracellular. MNXR24255_i, no gene assigned.
- H2O + adenosine <=> adenine + aldehydo-D-ribose in the intracellular. MNXR20082_i (EC 3.2.2.7), encoded by MetaCyc_GJ9K_3590_MONOMER.
- H(+) + ribose-1-arsenate + dihydrolipoate <=> lipoate + aldehydo-D-ribose + arsenite(1-) in the intracellular. MNXR22786_i, encoded by MetaCyc_GJ9K_1726_MONOMER or MetaCyc_GJ9K_2438_MONOMER.
- H2O + uridine <=> uracil + aldehydo-D-ribose in the intracellular. MNXR6175_i (EC 3.2.2.3), encoded by MetaCyc_GJ9K_3590_MONOMER.
- uracil + an AP(apurinic or apyrimidinic) site created by glycosylic bond cleavage <=> a DNA with uracil in the intracellular. MNXR24137_i (EC 3.2.2.27), encoded by MetaCyc_GJ9K_3335_MONOMER.
- H2O + arsenite(1-) + an oxidized glutaredoxin <=> a reduced glutaredoxin + arsenate(2-) in the intracellular. MNXR24028_i (EC 1.20.4.1), encoded by MetaCyc_GJ9K_1726_MONOMER or MetaCyc_GJ9K_2438_MONOMER.
- 2 glutathione + an oxidized glutaredoxin <=> glutathione disulfide(2-) + a reduced glutaredoxin in the intracellular. MNXR20655_i (EC 1.8.4.-), no gene assigned.
- 3 H(+) + selenous acid + AMP + glutathione disulfide(2-) <=> 2 H(+) + adenosine 5'-phosphoselenate + 2 glutathione in the intracellular. MNXR62674_i (EC 1.8.4.9), no gene assigned.
- elemental sulfur + glutathione <=> S-sulfanylglutathionate(1-) in the intracellular. MNXR24790_i, no gene assigned.
- 2 H(+) + 2 S-sulfanylglutathionate(1-) <=> bisorganyltrisulfane + hydrogen sulfide in the intracellular. MNXR37333_i, no gene assigned.
- AH2 + poly(sulfide) macromolecule <=> poly(sulfide) macromolecule + hydrogen sulfide + an oxidized electron acceptor in the intracellular. MNXR63485_i (EC 1.97.1.3), encoded by MetaCyc_GJ9K_515_MONOMER or MetaCyc_GJ9K_659_MONOMER or MetaCyc_GJ9K_3731_MONOMER or MetaCyc_GJ9K_4087_MONOMER.
- H(+) + poly(sulfide) macromolecule <=> elemental sulfur + hydrogen sulfide in the intracellular. MNXR37787_i, no gene assigned.
- AH2 + fumarate(2-) <=> succinate(2-) + an oxidized electron acceptor in the intracellular. succinate:acceptor oxidoreductase (EC 1.3.99.1), encoded by Shewana3_0401 or Shewana3_0402 or Shewana3_0403 or Shewana3_0404 or Shewana3_1706 or Shewana3_1707 or Shewana3_1708 or Shewana3_1709 or Shewana3_3318 or Shewana3_4004 or MetaCyc_GJ9K_422_MONOMER. KEGG R00412.
- AH2 + L-xylo-hexos-2-ulose <=> L-sorbopyranose + an oxidized electron acceptor in the intracellular. L-sorbose:acceptor 1-oxidoreductase (EC 1.1.99.32), no gene assigned. KEGG R09551.
- AH2 + L-sorbopyranose <=> D-glucitol + an oxidized electron acceptor in the intracellular. D-Sorbitol:(acceptor) 1-oxidoreductase (EC 1.1.99.21), no gene assigned. KEGG R01697.
- 2 H2O + an oxidized electron acceptor <=> hydrogen peroxide + AH2 in the intracellular. donor:hydrogen-peroxide oxidoreductase (EC 1.11.1.16, 1.11.1.21, 1.11.1.7), encoded by MetaCyc_GJ9K_323_MONOMER or MetaCyc_GJ9K_3663_MONOMER. KEGG R03532.
- H2O + 3-demethylubiquinol-8 + an oxidized electron acceptor <=> 5-methoxy-2-methyl-3-octaprenylhydroquinone + AH2 + dioxygen in the intracellular. MNXR62055_i (EC 1.14.-.-), encoded by MetaCyc_GJ9K_1036_MONOMER or MetaCyc_GJ9K_3616_MONOMER.
- H2O + hydroxylamine + an oxidized electron acceptor <=> NH4(+) + AH2 + dioxygen in the intracellular. ammonia monooxygenase (EC 1.14.99.39), no gene assigned. KEGG R09519.
- AH2 <=> an oxidized electron acceptor + H2 in the intracellular. hydrogen:(acceptor) oxidoreductase (EC 1.12.1.2, 1.12.2.1, 1.12.99.6), encoded by MetaCyc_GJ9K_1956_MONOMER or MetaCyc_GJ9K_1958_MONOMER. KEGG R07182.
- H(+) + 2-dehydro-L-idonate + AH2 <=> L-sorbosone 2,6-lactone + H2O + an oxidized electron acceptor in the intracellular. MNXR63686_i (EC 1.1.1.-), encoded by MetaCyc_GJ9K_756_MONOMER or MetaCyc_GJ9K_2698_MONOMER.
- L-xylo-hexos-2-ulose <=> L-sorbosone 2,6-lactone in the intracellular. MNXR63616_i, no gene assigned.
- H(+) + ascorbate + AH2 <=> L-sorbosone 1,4-lactone + an oxidized electron acceptor in the intracellular. MNXR63618_i, encoded by MetaCyc_GJ9K_756_MONOMER or MetaCyc_GJ9K_2698_MONOMER.
- L-xylo-hexos-2-ulose <=> L-sorbosone 1,4-lactone in the intracellular. MNXR63617_i, no gene assigned.
- H(+) + 2-acetyllactate + an oxidized electron acceptor <=> CO(2) + butane-2,3-dione + AH2 in the intracellular. MNXR63289_i, no gene assigned.
- pyruvate + AH2 <=> (R)-lactate + an oxidized electron acceptor in the intracellular. (R)-2-hydroxy-acid:acceptor 2-oxidoreductase (EC 1.1.99.6), encoded by MetaCyc_GJ9K_604_MONOMER or MetaCyc_GJ9K_1540_MONOMER or MetaCyc_GJ9K_3315_MONOMER or MetaCyc_GJ9K_3433_MONOMER. KEGG R00297.